# alpha-Linolenic acid metabolism - Geobacillus kaustophilus
KEGG pathway gka00592
Organism: Geobacillus kaustophilus (Prokaryotes > Bacteria > Bacilli > Geobacillus)
Derived from the reference map by orthology, which does not show that the pathway is active here.
Class: Metabolism > Lipid metabolism

[Reactions]
- 3-Oxo-OPC8-CoA => OPC6-CoA. OPC6-CoA + Acetyl-CoA <=> CoA + 3-Oxo-OPC8-CoA (R07891, EC 2.3.1.16). Catalysed by acetyl-CoA acyltransferase: GK1320, GK2777, GK3007.
- 3-Oxo-OPC6-CoA => OPC4-CoA. OPC4-CoA + Acetyl-CoA <=> CoA + 3-Oxo-OPC6-CoA (R07895, EC 2.3.1.16). Catalysed by acetyl-CoA acyltransferase: GK1320, GK2777, GK3007.
- 3-Oxo-OPC4-CoA => (+)-7-Isojasmonic acid CoA. (+)-7-Isojasmonic acid CoA + Acetyl-CoA <=> CoA + 3-Oxo-OPC4-CoA (R07899, EC 2.3.1.16). Catalysed by acetyl-CoA acyltransferase: GK1320, GK2777, GK3007.
